Pathway: ABC transporters - Desulfovibrio fairfieldensis
KEGG pathway dfi02010
Organism: Desulfovibrio fairfieldensis (Prokaryotes > Bacteria > Thermodesulfobacteriota > Desulfovibrio)
Projected from a reference pathway through KEGG orthologs, so not all of it need apply to this organism.
Class: Environmental Information Processing > Membrane transport

[Interactions and regulation (reference wiring, genes placed by orthology)]
Key: -> activation, -| inhibition, => induced expression, =| repressed expression, --- binding, -+- dissociation, ..> indirect effect, -/- lost interaction, ... state change.
Orthophosphate is linked to the complex of pstB/AXF13_01875 [pstB] + AXF13_01880 [pstA]/AXF13_02255 [pstA] + AXF13_01885 [pstC]/AXF13_02260 [pstC] + AXF13_01890 [pstS]/AXF13_02265 [pstS] (relation type not given)
Tungstate is linked to the complex of AXF13_13250 [tupC] + AXF13_13255 [tupB] + AXF13_13260 [tupA] (relation type not given)
Lipopolysaccharide is linked to AXF13_10730 [wzm] (relation type not given)
Taurine is linked to the complex of AXF13_03100 [tauC] + AXF13_03105 [tauA] (relation type not given)
Alkanesulfonate is linked to AXF13_03095 [ssuB]/AXF13_03090 [ssuB] (relation type not given)
Molybdate is linked to the complex of AXF13_11135 [modF] + AXF13_15100 [modC] + AXF13_15095 [modB] + AXF13_15090 [modA] (relation type not given)
Lipoprotein is linked to the complex of AXF13_10195 [lolD] + AXF13_10190 [lolC_E_F] (relation type not given)
Heme is linked to the complex of AXF13_13475 [ccmA] + AXF13_13480 [ccmB] + AXF13_13485 [ccmC] (relation type not given)
Betaine/Choline/L-Proline is linked to the complex of AXF13_14345 [opuA] + AXF13_14335 [opuBD]/AXF13_14350 [opuBD] + AXF13_14340 [opuC] (relation type not given)
L-Valine/L-Leucine/L-Isoleucine is linked to the complex of livF/AXF13_01330 [livF]/AXF13_07610 [livF] + livG/AXF13_01325 [livG]/AXF13_08600 [livG] + AXF13_08595 [livM]/AXF13_01320 [livM]/AXF13_07620 [livM] + AXF13_01315 [livH]/AXF13_07625 [livH]/AXF13_08590 [livH] + AXF13_01310 [livK]/AXF13_07630 [livK]/AXF13_08585 [livK] (relation type not given)
Melibiose/Raffinose/Isomaltotriose is linked to AXF13_09710 [msmE] (relation type not given)
D-Methionine is linked to the complex of AXF13_13375 [metN] + AXF13_13370 [metI] + AXF13_13365 [metQ] (relation type not given)
Phospholipid is linked to the complex of AXF13_01710 [mlaF]/AXF13_07690 [mlaF] + AXF13_01715 [mlaE]/AXF13_07685 [mlaE] + AXF13_01700 [mlaC] + AXF13_01705 [mlaD]/AXF13_07695 [mlaD] (relation type not given)
Adenosine/Inosine/Uridine is linked to AXF13_01550 [bmpA] (relation type not given)
Zinc cation is linked to the complex of AXF13_07060 [znuC] + AXF13_07065 [znuB] + AXF13_01760 [znuA]/AXF13_07055 [znuA] (relation type not given)
Cobalt ion is linked to the complex of AXF13_08560 [cbiQ] + AXF13_08550 [cbiM] + AXF13_08565 [cbiO] + AXF13_08700 [cbiN] (relation type not given)
Nickel is linked to the complex of AXF13_08560 [cbiQ] + AXF13_08550 [cbiM] + AXF13_08565 [cbiO] + AXF13_08545 [cbiK] (relation type not given)

[Genes]
AXF13_13260: tungsten ABC transporter substrate-binding protein [K05772]
AXF13_13255: ABC transporter permease [K05773]
AXF13_13250: ABC transporter ATP-binding protein [K06857; EC 7.3.2.6]
AXF13_03105: taurine ABC transporter substrate-binding protein [K15551]
AXF13_03100: taurine ABC transporter permease [K15552]
AXF13_03095: ABC transporter [K15555; EC 7.6.2.14]
AXF13_03090: ABC transporter [K15555; EC 7.6.2.14]
AXF13_15090: molybdate ABC transporter substrate-binding protein [K02020]
AXF13_15095: molybdenum ABC transporter permease [K02018]
AXF13_15100: molybdenum ABC transporter ATP-binding protein [K02017; EC 7.3.2.5]
AXF13_11135: ABC transporter [K05776]
AXF13_14340: glycine/betaine ABC transporter substrate-binding protein [K05845]
AXF13_14335: glycine/betaine ABC transporter permease [K05846]
AXF13_14350: glycine/betaine ABC transporter permease [K05846]
AXF13_14345: glycine/betaine ABC transporter ATP-binding protein [K05847; EC 7.6.2.9]
AXF13_09710: hypothetical protein [K10117]
AXF13_01700: organic solvent ABC transporter permease [K07323]
AXF13_01705: outer membrane lipid asymmetry maintenance protein MlaD [K02067]
AXF13_07695: mammalian cell entry protein [K02067]
AXF13_01715: ABC transporter permease [K02066]
AXF13_07685: hypothetical protein [K02066]
AXF13_01710: ABC transporter ATP-binding protein [K02065]
AXF13_07690: polyamine ABC transporter ATP-binding protein [K02065]
AXF13_01550: hypothetical protein [K07335]
AXF13_01890: phosphate-binding protein [K02040]
AXF13_02265: phosphate ABC transporter substrate-binding protein [K02040]
AXF13_01885: phosphate transporter [K02037]
AXF13_02260: phosphate ABC transporter permease [K02037]
AXF13_01880: phosphate ABC transporter permease [K02038]
AXF13_02255: phosphate ABC transporter permease [K02038]
AXF13_01875: ABC transporter [K02036; EC 7.3.2.1]
pstB (AXF13_02280): phosphate ABC transporter ATP-binding protein [K02036; EC 7.3.2.1]
AXF13_01310: branched chain amino acid ABC transporter substrate-binding protein [K01999]
AXF13_07630: branched-chain amino acid ABC transporter substrate-binding protein [K01999]
AXF13_08585: branched chain amino acid ABC transporter substrate-binding protein [K01999]
AXF13_01315: ABC transporter permease [K01997]
AXF13_07625: ABC transporter permease [K01997]
AXF13_08590: branched-chain amino acid transporter permease subunit LivH [K01997]
AXF13_08595: branched-chain amino acid ABC transporter permease [K01998]
AXF13_01320: branched-chain amino acid ABC transporter permease [K01998]
AXF13_07620: ABC transporter permease [K01998]
AXF13_01325: ABC transporter ATP-binding protein [K01995]
livG (AXF13_07615): high-affinity branched-chain amino acid ABC transporter ATP-binding protein LivG [K01995]
AXF13_08600: ABC transporter ATP-binding protein [K01995]
livF (AXF13_08605): ABC transporter ATP-binding protein [K01996]
AXF13_01330: ABC transporter ATP-binding protein [K01996]
AXF13_07610: ABC transporter ATP-binding protein [K01996]
AXF13_13365: metal ABC transporter substrate-binding protein [K02073]
AXF13_13370: methionine ABC transporter permease [K02072]
AXF13_13375: ABC transporter [K02071]
AXF13_01760: ABC transporter substrate-binding protein [K09815]
AXF13_07055: zinc ABC transporter substrate-binding protein [K09815]
AXF13_07065: ABC transporter [K09816]
AXF13_07060: ABC transporter [K09817; EC 7.2.2.20]
AXF13_08700: cobalt ABC transporter substrate-binding protein [K02009]
AXF13_08550: cobalamin biosynthesis protein CbiM [K02007]
AXF13_08560: cobalt ABC transporter permease [K02008]
AXF13_08565: ABC transporter ATP-binding protein [K02006]
AXF13_08545: ATP-dependent DNA ligase [K10094]
AXF13_08555: cobalamin biosynthesis protein CbiL [K16915]
AXF13_10730: phosphate ABC transporter permease [K09690]
AXF13_10190: ABC transporter permease [K09808]
AXF13_10195: ABC transporter ATP-binding protein [K09810; EC 7.6.2.-]
AXF13_13485: cytochrome C biogenesis protein CcmC [K02195]
AXF13_13480: heme ABC transporter permease CcmB [K02194]
AXF13_13475: ABC transporter ATP-binding protein [K02193; EC 7.6.2.5]
AXF13_05240: ABC transporter permease [K14698; EC 7.-.-.-]
AXF13_05235: ABC transporter permease [K14699; EC 7.-.-.-]
AXF13_04160: ABC transporter [K12541]
AXF13_09610: ABC transporter [K12541]
AXF13_05075: macrolide transporter [K05685; EC 7.6.2.-]
